# One carbon pool by folate - Nitrospira sp. KM1
KEGG pathway nif00670
Organism: Nitrospira sp. KM1 (Prokaryotes > Bacteria > Nitrospirota > Nitrospira)
The steps and any description are KEGG's general ones. This genome's genes are matched to them by orthology.
Only part of this genome's gene assignments is listed here.
Class: Metabolism > Metabolism of cofactors and vitamins

C1-unit interconversion, prokaryotes (module M00140, complete in this genome)
Step 1: Tetrahydrofolate <=> 5,10-Methylenetetrahydrofolate. 5,10-Methylenetetrahydrofolate + Glycine + H2O <=> Tetrahydrofolate + L-Serine (R00945, EC 2.1.2.1). Catalysed by glycine hydroxymethyltransferase: glyA (W02_24450).
Step 2: 5,10-Methylenetetrahydrofolate <=> 5,10-Methenyltetrahydrofolate. 5,10-Methylenetetrahydrofolate + NADP+ <=> 5,10-Methenyltetrahydrofolate + NADPH (R01220, EC 1.5.1.5). Catalysed by methylenetetrahydrofolate dehydrogenase (NADP+) / methenyltetrahydrofolate cyclohydrolase: folD (W02_30130).
Step 3: 5,10-Methenyltetrahydrofolate <=> 10-Formyltetrahydrofolate. 5,10-Methenyltetrahydrofolate + H2O <=> 10-Formyltetrahydrofolate + H+ (R01655, EC 3.5.4.9). Catalysed by methylenetetrahydrofolate dehydrogenase (NADP+) / methenyltetrahydrofolate cyclohydrolase: folD.
Step 4: 10-Formyltetrahydrofolate <=> Tetrahydrofolate. Tetrahydrofolate + Formate + ATP <=> ADP + Orthophosphate + 10-Formyltetrahydrofolate (R00943, EC 6.3.4.3). Catalysed by formate--tetrahydrofolate ligase: W02_18590.

Methionine degradation (module M00035, partly present)
Step 1: L-Methionine => S-Adenosyl-L-methionine. Orthophosphate + Diphosphate + S-Adenosyl-L-methionine <=> ATP + L-Methionine + H2O (R00177, EC 2.5.1.6). Catalysed by S-adenosylmethionine synthetase: metK (W02_30480).
Step 2: S-Adenosyl-L-methionine => S-Adenosyl-L-homocysteine. Reaction R04858.
Step 3: S-Adenosyl-L-homocysteine => L-Homocysteine. S-Adenosyl-L-homocysteine + H2O <=> Adenosine + L-Homocysteine (R00192, EC 3.13.2.1). Catalysed by adenosylhomocysteinase: ahcY (W02_30470).
Step 4: L-Serine + L-Homocysteine => L-Cystathionine. Reaction R01290.

Further reactions
* 5-Methyltetrahydrofolate <=> Tetrahydrofolate. 5-Methyltetrahydrofolate + L-Homocysteine <=> Tetrahydrofolate + L-Methionine (R00946, EC 2.1.1.13). Catalysed by 5-methyltetrahydrofolate--homocysteine methyltransferase: metH (W02_04540).
* Tetrahydrofolate <=> 5,10-Methylenetetrahydrofolate. [Protein]-S8-aminomethyldihydrolipoyllysine + Tetrahydrofolate <=> Dihydrolipoylprotein + 5,10-Methylenetetrahydrofolate + Ammonia (R04125, EC 2.1.2.10). Catalysed by glycine cleavage system T protein (aminomethyltransferase): gcvT (W02_25850).
* 5,10-Methylenetetrahydrofolate => 5-Methyltetrahydrofolate. 5-Methyltetrahydrofolate + NAD+ <=> 5,10-Methylenetetrahydrofolate + NADH + H+ (R07168, EC 1.5.1.54). Catalysed by methylenetetrahydrofolate reductase (NADH): metF (W02_30140).
* 5,10-Methenyltetrahydrofolate => Folinic acid. Folinic acid <=> 5,10-Methenyltetrahydrofolate + H2O (R02300, EC 2.1.2.10). Catalysed by glycine cleavage system T protein (aminomethyltransferase): gcvT.
* 5,10-Methenyltetrahydrofolate => Tetrahydrofolate. 5'-Phosphoribosylglycinamide + 5,10-Methenyltetrahydrofolate + H2O <=> 5'-Phosphoribosyl-N-formylglycinamide + Tetrahydrofolate (R04326, EC 2.1.2.2). Catalysed by phosphoribosylglycinamide formyltransferase 1: purN (W02_34740).
* 10-Formyltetrahydrofolate <=> Tetrahydrofolate. 10-Formyltetrahydrofolate + 5'-Phosphoribosylglycinamide <=> Tetrahydrofolate + 5'-Phosphoribosyl-N-formylglycinamide (R04325, EC 2.1.2.2). Catalysed by phosphoribosylglycinamide formyltransferase 1: purN.
* 10-Formyltetrahydrofolate <=> Tetrahydrofolate. 10-Formyltetrahydrofolate + 1-(5'-Phosphoribosyl)-5-amino-4-imidazolecarboxamide <=> Tetrahydrofolate + 1-(5'-Phosphoribosyl)-5-formamido-4-imidazolecarboxamide (R04560, EC 2.1.2.3). Catalysed by phosphoribosylaminoimidazolecarboxamide formyltransferase / IMP cyclohydrolase: purH (W02_05850).

Other genes on the map
* gcvP (W02_25770): Glycine dehydrogenase, glycine cleavage system P protein [K00281; EC 1.4.4.2]
* lpd (W02_35560): Dihydrolipoyl dehydrogenase, E3 component [K00382; EC 1.8.1.4]
* gcvH (W02_08000): glycine cleavage system H protein [K02437]

Modules complete in this genome
* C1-unit interconversion, prokaryotes (M00140)
* Glycine cleavage system (M00621)
